Pathway: Cysteine and methionine metabolism - Mycolicibacterium arabiense
KEGG pathway marz00270
Organism: Mycolicibacterium arabiense (Prokaryotes > Bacteria > Actinomycetota > Mycolicibacterium)
Projected from a reference pathway through KEGG orthologs, so not all of it need apply to this organism.
Class: Metabolism > Amino acid metabolism

## Methionine degradation (module M00035, complete in this genome)
(1) L-Methionine => S-Adenosyl-L-methionine. Orthophosphate + Diphosphate + S-Adenosyl-L-methionine <=> ATP + L-Methionine + H2O (R00177, EC 2.5.1.6). Catalysed by S-adenosylmethionine synthetase: metK (MARA_13960).
(2) S-Adenosyl-L-methionine => S-Adenosyl-L-homocysteine. S-Adenosyl-L-methionine + DNA cytosine <=> S-Adenosyl-L-homocysteine + 5-Methylcytosine in DNA (R04858, EC 2.1.1.37). Catalysed by DNA (cytosine-5)-methyltransferase 1: MARA_00520, ydiO (MARA_29060), ydiP (MARA_29070), MARA_33950.
(3) S-Adenosyl-L-homocysteine => L-Homocysteine. S-Adenosyl-L-homocysteine + H2O <=> Adenosine + L-Homocysteine (R00192, EC 3.13.2.1). Catalysed by adenosylhomocysteinase: ahcY (MARA_24160).
(4) L-Serine + L-Homocysteine => L-Cystathionine. L-Serine + L-Homocysteine <=> L-Cystathionine + H2O (R01290, EC 4.2.1.22). Catalysed by cystathionine beta-synthase: MARA_53990.

## Cysteine biosynthesis, serine => cysteine (module M00021, complete in this genome)
(1) L-Serine <=> O-Acetyl-L-serine. L-Serine + Acetyl-CoA <=> O-Acetyl-L-serine + CoA (R00586, EC 2.3.1.30). Catalysed by serine O-acetyltransferase: MARA_48150, cysE (MARA_48310).
(2) O-Acetyl-L-serine + Hydrogen sulfide => L-Cysteine. O-Acetyl-L-serine + Hydrogen sulfide <=> L-Cysteine + Acetate (R00897, EC 2.5.1.47). Catalysed by cysteine synthase: MARA_46180.

## Methionine biosynthesis, aspartate => homoserine => methionine (module M00017, partly present)
(1) L-Aspartate => 4-Phospho-L-aspartate. ATP + L-Aspartate <=> ADP + 4-Phospho-L-aspartate (R00480, EC 2.7.2.4). Catalysed by aspartate kinase: ask (MARA_45800).
(2) 4-Phospho-L-aspartate => L-Aspartate 4-semialdehyde. L-Aspartate 4-semialdehyde + Orthophosphate + NADP+ <=> 4-Phospho-L-aspartate + NADPH + H+ (R02291, EC 1.2.1.11). Catalysed by aspartate-semialdehyde dehydrogenase: asd (MARA_45810).
(3) L-Aspartate 4-semialdehyde <=> L-Homoserine. L-Homoserine + NAD+ <=> L-Aspartate 4-semialdehyde + NADH + H+ (R01773, EC 1.1.1.3). Catalysed by homoserine dehydrogenase: MARA_56670. Alternatively: L-Homoserine + NADP+ <=> L-Aspartate 4-semialdehyde + NADPH + H+ (R01775, EC 1.1.1.3). Catalysed by homoserine dehydrogenase: MARA_56670.
(4) L-Homoserine <=> O-Succinyl-L-homoserine. Succinyl-CoA + L-Homoserine <=> CoA + O-Succinyl-L-homoserine (R01777, EC 2.3.1.46). Catalysed by homoserine O-acetyltransferase/O-succinyltransferase: metX (MARA_26130).
(5) O-Succinyl-L-homoserine => L-Cystathionine. O-Succinyl-L-homoserine + L-Cysteine <=> L-Cystathionine + Succinate (R03260, EC 2.5.1.48). Catalysed by cystathionine gamma-synthase: MARA_54040.
(6) From the product of step 3: L-Homoserine => O-Phospho-L-homoserine. ATP + L-Homoserine <=> ADP + O-Phospho-L-homoserine (R01771, EC 2.7.1.39). Catalysed by homoserine kinase: thrB (MARA_56690).
(7) O-Phospho-L-homoserine => L-Cystathionine. Reaction R13363. No gene is listed for this step.
(8) L-Cystathionine => L-Homocysteine. Reaction R01286. No gene is listed for this step.
(9) L-Homocysteine => L-Methionine. 5-Methyltetrahydrofolate + L-Homocysteine <=> Tetrahydrofolate + L-Methionine (R00946, EC 2.1.1.13). Catalysed by 5-methyltetrahydrofolate--homocysteine methyltransferase: MARA_05850.

## Further reactions
- S-Adenosylmethioninamine => 5'-Methylthioadenosine. S-Adenosylmethioninamine + Putrescine <=> 5'-Methylthioadenosine + Spermidine (R01920, EC 2.5.1.16). Catalysed by spermidine synthase: speE (MARA_19670).
- 5'-Methylthioadenosine => 5-Methylthio-D-ribose. 5'-Methylthioadenosine + H2O <=> Adenine + 5-Methylthio-D-ribose (R01401, EC 3.2.2.9). Catalysed by adenosylhomocysteine nucleosidase: mtnN (MARA_01860).
- 5'-Methylthioadenosine => S-Methyl-5-thio-D-ribose 1-phosphate. 5'-Methylthioadenosine + Orthophosphate <=> Adenine + S-Methyl-5-thio-D-ribose 1-phosphate (R01402, EC 2.4.2.28). Catalysed by 5'-methylthioadenosine phosphorylase: mtnP (MARA_30950); purine-nucleoside/S-methyl-5'-thioadenosine phosphorylase / adenosine deaminase: MARA_05430.
- S-Adenosyl-L-homocysteine => S-Ribosyl-L-homocysteine. S-Adenosyl-L-homocysteine + H2O <=> S-Ribosyl-L-homocysteine + Adenine (R00194, EC 3.2.2.9). Catalysed by adenosylhomocysteine nucleosidase: mtnN.
- L-Cystathionine <=> L-Cysteine. L-Cystathionine + H2O <=> L-Cysteine + Ammonia + 2-Oxobutanoate (R01001, EC 4.4.1.1). Catalysed by cystathionine gamma-lyase: MARA_19250.
- Methanethiol => L-Methionine. O-Acetyl-L-homoserine + Methanethiol <=> L-Methionine + Acetate (R00651, EC 2.5.1.49). Catalysed by O-acetylhomoserine (thiol)-lyase: MARA_26120.
- L-Homoserine => O-Acetyl-L-homoserine. Acetyl-CoA + L-Homoserine <=> CoA + O-Acetyl-L-homoserine (R01776, EC 2.3.1.31). Catalysed by homoserine O-acetyltransferase/O-succinyltransferase: metX.
- O-Acetyl-L-homoserine => L-Homocysteine. O-Acetyl-L-homoserine + Hydrogen sulfide <=> L-Homocysteine + Acetate (R01287, EC 2.5.1.49). Catalysed by O-acetylhomoserine (thiol)-lyase: MARA_26120.
- O-Acetyl-L-homoserine => L-Homocysteine. O-Acetyl-L-homoserine + Thiosulfate + Thioredoxin + H+ <=> L-Homocysteine + Sulfite + Thioredoxin disulfide + Acetate (R02026). Catalysed by cystathionine gamma-synthase: MARA_54040; O-acetylhomoserine (thiol)-lyase: MARA_26120.
- O-Acetyl-L-homoserine => L-Cystathionine. O-Acetyl-L-homoserine + L-Cysteine <=> L-Cystathionine + Acetate (R03217, EC 2.5.1.48). Catalysed by cystathionine gamma-synthase: MARA_54040.
- O-Succinyl-L-homoserine => 2-Oxobutanoate. O-Succinyl-L-homoserine + H2O <=> 2-Oxobutanoate + Succinate + Ammonia (R00999, EC 2.5.1.48). Catalysed by cystathionine gamma-synthase: MARA_54040.
- 2-Oxobutanoate <=> (S)-2-Aminobutanoate. (S)-2-Aminobutanoate + 2-Oxoglutarate <=> 2-Oxobutanoate + L-Glutamate (R10991, EC 2.6.1.42). Catalysed by branched-chain amino acid aminotransferase: ilvE (MARA_04880), MARA_34430.
- (S)-2-Aminobutanoate => gamma-L-Glutamyl-L-2-aminobutyrate. ATP + L-Glutamate + (S)-2-Aminobutanoate <=> ADP + Orthophosphate + gamma-L-Glutamyl-L-2-aminobutyrate (R10993, EC 6.3.2.2). Catalysed by glutamate---cysteine ligase: egtA (MARA_45890).
- O-Succinyl-L-homoserine => L-Homocysteine. O-Succinyl-L-homoserine + Hydrogen sulfide <=> L-Homocysteine + Succinate (R01288, EC 2.5.1.48, 2.5.1.-). Catalysed by cystathionine gamma-synthase: MARA_54040; O-succinylhomoserine sulfhydrylase: metZ (MARA_32680).
- L-Cysteine <=> Pyruvate. L-Cysteine + H2O <=> Hydrogen sulfide + Pyruvate + Ammonia (R00782, EC 4.4.1.1, 4.4.1.28). Catalysed by cystathionine gamma-lyase: MARA_19250; L-cysteine desulfidase: MARA_46180.
- Mercaptopyruvate => Pyruvate. Mercaptopyruvate + Thioredoxin <=> Hydrogen sulfide + Pyruvate + Thioredoxin disulfide (R03105, EC 2.8.1.2). Catalysed by thiosulfate/3-mercaptopyruvate sulfurtransferase: sseA (MARA_24680), MARA_47310, MARA_49780.
- L-Cysteate => HSO3- + Pyruvate. L-Cysteate + H2O <=> Pyruvate + HSO3- + Ammonia (R07634, EC 4.4.1.25). Catalysed by L-cysteate sulfo-lyase: MARA_41600.
- L-Cystine => Thiocysteine. L-Cystine + H2O <=> Pyruvate + Ammonia + Thiocysteine (R02408, EC 4.4.1.1). Catalysed by cystathionine gamma-lyase: MARA_19250.
- L-Serine => Dehydroalanine. L-Serine <=> Dehydroalanine + H2O (R00590, EC 4.3.1.17). Catalysed by L-serine dehydratase: sdaA (MARA_29950).
- O-Phospho-L-serine <=> 3-Phosphonooxypyruvate. O-Phospho-L-serine + 2-Oxoglutarate <=> 3-Phosphonooxypyruvate + L-Glutamate (R04173, EC 2.6.1.52). Catalysed by phosphoserine aminotransferase: serC (MARA_50520).
- 3-Phosphonooxypyruvate <=> 3-Phospho-D-glycerate. 3-Phospho-D-glycerate + NAD+ <=> 3-Phosphonooxypyruvate + NADH + H+ (R01513, EC 1.1.1.95). Catalysed by D-3-phosphoglycerate dehydrogenase / 2-oxoglutarate reductase: serA_1 (MARA_19410), MARA_29320.
- O-Phospho-L-serine => L-Cysteine. O-Phospho-L-serine + Hydrogen sulfide <=> L-Cysteine + Orthophosphate (R07274, EC 2.5.1.47). Catalysed by cysteine synthase: MARA_46180.
- 1-Aminocyclopropane-1-carboxylate => 2-Oxobutanoate. 1-Aminocyclopropane-1-carboxylate + H2O <=> 2-Oxobutanoate + Ammonia (R00997, EC 3.5.99.7). Catalysed by 1-aminocyclopropane-1-carboxylate deaminase: MARA_40890.
- D-Cysteate + H2O <=> Pyruvate + HSO3- + Ammonia (R13759). Catalysed by L-cysteate sulfo-lyase: MARA_41600.

## Modules complete in this genome
- Cysteine biosynthesis, serine => cysteine (M00021)
- Methionine degradation (M00035)
- Cysteine biosynthesis, homocysteine + serine => cysteine (M00338)
